Butanoate metabolism in Photobacterium angustum S14
Subsystem of AGORA2 Photobacterium angustum S14, a genome-scale metabolic model of Photobacterium angustum S14, version 2.01. It holds 7 reactions and 8 genes.
Reactions are grouped by the subsystem they have in other AGORA2 strains.

reaction | equation | compartment | EC | gene rule | PMID
(S)-3-Hydroxybutanoyl-coa[c] 3-epimerase | (S)-3-hydroxybutanoyl-CoA(4-) <-> (R)-3-hydroxybutanoyl-CoA(4-) | cytoplasm | 5.1.2.3 | Photobacterium_angustum_S14__.RAST.CDS.354 or Photobacterium_angustum_S14__.RAST.CDS.1107 | -
acetolactate decarboxylase | (S)-2-Acetolactate + proton -> (R)-Acetoin + Carbon dioxide | cytoplasm | 4.1.1.5 | Photobacterium_angustum_S14__.RAST.CDS.2121 | -
acyl-CoA dehydrogenase (hexanoyl-CoA) | proton + trans-Hex-2-enoyl-CoA + Nicotinamide adenine dinucleotide - reduced <-> Hexanoyl-CoA (n-C6:0CoA) + Nicotinamide adenine dinucleotide | cytoplasm | 1.3.8.1 | Photobacterium_angustum_S14__.RAST.CDS.1376 | -
(R)-3-Hydroxybutanoate:NAD+ oxidoreductase | (R)-3-hydroxybutyrate + Nicotinamide adenine dinucleotide <-> Acetoacetate + proton + Nicotinamide adenine dinucleotide - reduced | cytoplasm | 1.1.1.30 | Photobacterium_angustum_S14__.RAST.CDS.2996 | -
Hydroxymethylglutaryl-CoA lyase | Hydroxymethylglutaryl-CoA -> Acetoacetate + Acetyl-CoA | cytoplasm | 4.1.3.4 | Photobacterium_angustum_S14__.RAST.CDS.3419 | -
acyl-CoA dehydrogenase (butanoyl-CoA) | crotonoyl-CoA(4-) + proton + Nicotinamide adenine dinucleotide - reduced <-> Butanoyl-CoA + Nicotinamide adenine dinucleotide | cytoplasm | 1.3.8.1 | Photobacterium_angustum_S14__.RAST.CDS.1376 or Photobacterium_angustum_S14__.RAST.CDS.4578 | -
acyl-CoA dehydrogenase (butanoyl-CoA) | Butanoyl-CoA + Flavin adenine dinucleotide oxidized -> crotonoyl-CoA(4-) + Flavin adenine dinucleotide reduced | cytoplasm | - | Photobacterium_angustum_S14__.RAST.CDS.3422 | -

Genes: Photobacterium_angustum_S14__.RAST.CDS.354, Photobacterium_angustum_S14__.RAST.CDS.1107, Photobacterium_angustum_S14__.RAST.CDS.2121, Photobacterium_angustum_S14__.RAST.CDS.1376, Photobacterium_angustum_S14__.RAST.CDS.4578, Photobacterium_angustum_S14__.RAST.CDS.3422, Photobacterium_angustum_S14__.RAST.CDS.2996, Photobacterium_angustum_S14__.RAST.CDS.3419